Coenzyme F0 biosynthesis in Actinomadura hallensis

Class: Cofactor biosynthesis. Proteins placed by automatic annotation (unreviewed entries).

Member: 5-amino-6-(D-ribitylamino)uracil--L-tyrosine 4-hydroxyphenyl transferase (EC 2.5.1.147); 7,8-didemethyl-8-hydroxy-5-deazariboflavin synthase (EC 4.3.1.32). Genes: FHX41_5166 (A0A543ILI4)
  5-amino-6-(D-ribitylamino)uracil + L-tyrosine + S-adenosyl-L-methionine = 5-amino-5-(4-hydroxybenzyl)-6-(D-ribitylimino)-5,6-dihydrouracil + 2-iminoacetate + 5'-deoxyadenosine + L-methionine + H(+) [RHEA:55200]
  5-amino-5-(4-hydroxybenzyl)-6-(D-ribitylimino)-5,6-dihydrouracil + S-adenosyl-L-methionine = 7,8-didemethyl-8-hydroxy-5-deazariboflavin + 5'-deoxyadenosine + L-methionine + NH4(+) + H(+) [RHEA:55204]
